A KEGG organism pathway
Organism: Suncus etruscus (white-toothed pygmy shrew) (Eukaryotes > Animals > Mammals > Eulipotyphla)
Derived from the reference map by orthology, which does not show that the pathway is active here.

[Reaction sequence 1]
(1) alpha-D-Glucose => alpha-D-Glucose 6-phosphate. ATP + alpha-D-Glucose <=> ADP + alpha-D-Glucose 6-phosphate (R01786, EC 2.7.1.1, 2.7.1.2). Catalysed by hexokinase: HK3 (126011928), HKDC1 (125994999), HK2 (126024783), HK1 (126033517); glucokinase: GCK (126031378). Alternatively: alpha-D-Glucose + ADP <=> alpha-D-Glucose 6-phosphate + AMP (R09085, EC 2.7.1.147). Catalysed by ADP-dependent glucokinase: ADPGK (126015161).
(2) alpha-D-Glucose 6-phosphate <=> D-Fructose 6-phosphate (R13199, EC 5.3.1.9). Catalysed by glucose-6-phosphate isomerase: GPI (126027608).
(3) D-Fructose 6-phosphate => D-Fructose 1,6-bisphosphate. ATP + D-Fructose 6-phosphate <=> ADP + D-Fructose 1,6-bisphosphate (R00756, EC 2.7.1.11). Catalysed by 6-phosphofructokinase 1: PFKP (126013282), PFKM (126022330), PFKL (126025629).
(4) D-Fructose 1,6-bisphosphate <=> Glycerone phosphate + D-Glyceraldehyde 3-phosphate (R01068, EC 4.1.2.13). Catalysed by fructose-bisphosphate aldolase, class I: ALDOA (126029529), ALDOB (126003824), ALDOC (126006808).
(5) Glycerone phosphate <=> D-Glyceraldehyde 3-phosphate. D-Glyceraldehyde 3-phosphate <=> Glycerone phosphate (R01015, EC 5.3.1.1). Catalysed by triosephosphate isomerase (TIM): TPI1 (126006610).
(6) D-Glyceraldehyde 3-phosphate <=> 3-Phospho-D-glyceroyl phosphate. D-Glyceraldehyde 3-phosphate + Orthophosphate + NAD+ <=> 3-Phospho-D-glyceroyl phosphate + NADH + H+ (R01061, EC 1.2.1.12). Catalysed by glyceraldehyde 3-phosphate dehydrogenase (phosphorylating): GAPDH (126006595), 126026010, 126009349, 126020027; glyceraldehyde-3-phosphate dehydrogenase (phosphorylating), spermatogenic: GAPDHS (126027639).
(7) 3-Phospho-D-glyceroyl phosphate <=> 3-Phospho-D-glycerate. ATP + 3-Phospho-D-glycerate <=> ADP + 3-Phospho-D-glyceroyl phosphate (R01512, EC 2.7.2.3). Catalysed by phosphoglycerate kinase: PGK2 (125996439), PGK1 (125998581).
(8) 3-Phospho-D-glycerate <=> 2-Phospho-D-glycerate. 2-Phospho-D-glycerate <=> 3-Phospho-D-glycerate (R01518, EC 5.4.2.11). Catalysed by 2,3-bisphosphoglycerate-dependent phosphoglycerate mutase: PGAM2 (126020421), PGAM1 (125994814); bisphosphoglycerate/phosphoglycerate mutase: BPGM (126011675).
(9) 2-Phospho-D-glycerate <=> Phosphoenolpyruvate. 2-Phospho-D-glycerate <=> Phosphoenolpyruvate + H2O (R00658, EC 4.2.1.11). Catalysed by enolase 1/2/3: ENO2 (126006572), 126009263, ENO3 (126011225), ENO1 (126011539); enolase 4: ENO4 (125994970).
(10) Phosphoenolpyruvate => Pyruvate. ATP + Pyruvate <=> ADP + Phosphoenolpyruvate (R00200, EC 2.7.1.40). Catalysed by pyruvate kinase: PKM (126015002); pyruvate kinase isozymes R/L: PKLR (126020141).

[Reaction sequence 2]
(1) Oxaloacetate => Phosphoenolpyruvate. GTP + Oxaloacetate <=> GDP + Phosphoenolpyruvate + CO2 (R00431, EC 4.1.1.32). Catalysed by phosphoenolpyruvate carboxykinase (GTP): PCK2 (126001919), PCK1 (126013306). Alternatively: ITP + Oxaloacetate <=> IDP + Phosphoenolpyruvate + CO2 (R00726, EC 4.1.1.32). Catalysed by phosphoenolpyruvate carboxykinase (GTP): PCK2, PCK1.
(2) Phosphoenolpyruvate <=> 2-Phospho-D-glycerate. Reaction R00658 (ENO2, 126009263, ENO3, ENO1, ENO4), as in step 9 of reaction sequence 1.
(3) 2-Phospho-D-glycerate <=> 3-Phospho-D-glycerate. Reaction R01518 (PGAM2, PGAM1, BPGM), as in step 8 of reaction sequence 1.
(4) 3-Phospho-D-glycerate <=> 3-Phospho-D-glyceroyl phosphate. Reaction R01512 (PGK2, PGK1), as in step 7 of reaction sequence 1.
(5) 3-Phospho-D-glyceroyl phosphate <=> D-Glyceraldehyde 3-phosphate. Reaction R01061 (GAPDH, 126026010, 126009349, 126020027, GAPDHS), as in step 6 of reaction sequence 1.
(6) D-Glyceraldehyde 3-phosphate <=> Glycerone phosphate. Reaction R01015 (TPI1), as in step 5 of reaction sequence 1.
(7) Glycerone phosphate + D-Glyceraldehyde 3-phosphate <=> D-Fructose 1,6-bisphosphate. Reaction R01068 (ALDOA, ALDOB, ALDOC), as in step 4 of reaction sequence 1.
(8) D-Fructose 1,6-bisphosphate => D-Fructose 6-phosphate. D-Fructose 1,6-bisphosphate + H2O <=> D-Fructose 6-phosphate + Orthophosphate (R00762, EC 3.1.3.11). Catalysed by fructose-1,6-bisphosphatase I: FBP2 (126006752), FBP1 (126006801).

[Reaction sequence 3]
(1) Pyruvate + Thiamin diphosphate => 2-(alpha-Hydroxyethyl)thiamine diphosphate. Pyruvate + Thiamin diphosphate <=> 2-(alpha-Hydroxyethyl)thiamine diphosphate + CO2 (R00014, EC 1.2.4.1). Catalysed by pyruvate dehydrogenase E1 component subunit alpha: 126001836, PDHA2 (126032228), PDHA1 (125998734), 126020023; pyruvate dehydrogenase E1 component subunit beta: PDHB (126013218).
(2) 2-(alpha-Hydroxyethyl)thiamine diphosphate + Enzyme N6-(lipoyl)lysine <=> [Dihydrolipoyllysine-residue acetyltransferase] S-acetyldihydrolipoyllysine + Thiamin diphosphate (R03270, EC 1.2.4.1). Catalysed by pyruvate dehydrogenase E1 component subunit alpha: 126001836, PDHA2, PDHA1, 126020023; pyruvate dehydrogenase E1 component subunit beta: PDHB.
(3) [Dihydrolipoyllysine-residue acetyltransferase] S-acetyldihydrolipoyllysine <=> Acetyl-CoA + Enzyme N6-(dihydrolipoyl)lysine. Acetyl-CoA + Enzyme N6-(dihydrolipoyl)lysine <=> CoA + [Dihydrolipoyllysine-residue acetyltransferase] S-acetyldihydrolipoyllysine (R02569, EC 2.3.1.12). Catalysed by pyruvate dehydrogenase E2 component (dihydrolipoyllysine-residue acetyltransferase): DLAT (126016112).
* Alternative to steps 1-3: Pyruvate => Acetyl-CoA. Pyruvate + CoA + NAD+ <=> Acetyl-CoA + CO2 + NADH + H+ (R00209, EC 1.2.1.104). Catalysed by pyruvate dehydrogenase E1 component subunit alpha: 126001836, PDHA2, PDHA1, 126020023; pyruvate dehydrogenase E1 component subunit beta: PDHB; dihydrolipoyl dehydrogenase: DLD (126022408); pyruvate dehydrogenase E2 component (dihydrolipoyllysine-residue acetyltransferase): DLAT.
(4) Enzyme N6-(dihydrolipoyl)lysine <=> Enzyme N6-(lipoyl)lysine. Enzyme N6-(dihydrolipoyl)lysine + NAD+ <=> Enzyme N6-(lipoyl)lysine + NADH + H+ (R07618, EC 1.8.1.4). Catalysed by dihydrolipoyl dehydrogenase: DLD.

[Further reactions]
* alpha-D-Glucose <=> beta-D-Glucose (R01602, EC 5.1.3.3). Catalysed by aldose 1-epimerase: GALM (126023880).
* beta-D-Glucose => beta-D-Glucose 6-phosphate. ATP + beta-D-Glucose <=> ADP + beta-D-Glucose 6-phosphate (R01600, EC 2.7.1.1, 2.7.1.2). Catalysed by hexokinase: HK3, HKDC1, HK2, HK1; glucokinase: GCK.
* beta-D-Glucose <=> beta-D-Glucose 6-phosphate. beta-D-Glucose + ADP <=> beta-D-Glucose 6-phosphate + AMP (R09086, EC 2.7.1.147). Catalysed by ADP-dependent glucokinase: ADPGK.
* alpha-D-Glucose 6-phosphate => alpha-D-Glucose. alpha-D-Glucose 6-phosphate + H2O <=> alpha-D-Glucose + Orthophosphate (R01788, EC 3.1.3.9). Catalysed by glucose-6-phosphatase: G6PC2 (126009115), G6PC1 (126000890), G6PC3 (126018615).
* alpha-D-Glucose 6-phosphate <=> beta-D-Glucose 6-phosphate (R02739, EC 5.3.1.9). Catalysed by glucose-6-phosphate isomerase: GPI.
* alpha-D-Glucose 6-phosphate <=> beta-D-Fructose 6-phosphate (R02740, EC 5.3.1.9). Catalysed by glucose-6-phosphate isomerase: GPI.
* 3-Phospho-D-glyceroyl phosphate <=> 2,3-Bisphospho-D-glycerate (R01662, EC 5.4.2.4). Catalysed by bisphosphoglycerate/phosphoglycerate mutase: BPGM.
* 2,3-Bisphospho-D-glycerate <=> 3-Phospho-D-glycerate. 2,3-Bisphospho-D-glycerate + Protein histidine <=> 3-Phospho-D-glycerate + Protein N(tau)-phospho-L-histidine (R01516, EC 5.4.2.11). Catalysed by bisphosphoglycerate/phosphoglycerate mutase: BPGM.
* 2,3-Bisphospho-D-glycerate => 2-Phospho-D-glycerate. 2,3-Bisphospho-D-glycerate + H2O <=> 2-Phospho-D-glycerate + Orthophosphate (R09532, EC 3.1.3.80). Catalysed by multiple inositol-polyphosphate phosphatase / 2,3-bisphosphoglycerate 3-phosphatase: MINPP1 (125995077).
* Acetate => Acetyl-CoA. ATP + Acetate + CoA <=> AMP + Diphosphate + Acetyl-CoA (R00235, EC 6.2.1.1). Catalysed by acetyl-CoA synthetase: ACSS1 (126013244), ACSS2 (126017503).
* Acetaldehyde <=> Acetate. Acetaldehyde + NAD+ + H2O <=> Acetate + NADH + H+ (R00710, EC 1.2.1.3). Catalysed by aldehyde dehydrogenase (NAD+): ALDH3A2 (126013692), ALDH1B1 (126023505), ALDH2 (126031066), ALDH16A1 (126027186); aldehyde dehydrogenase family 9 member A1: ALDH9A1 (126013406); aldehyde dehydrogenase family 7 member A1: ALDH7A1 (126006426).
* Acetaldehyde <=> Acetate. Acetaldehyde + NADP+ + H2O <=> Acetate + NADPH + H+ (R00711, EC 1.2.1.5). Catalysed by aldehyde dehydrogenase (NAD(P)+): ALDH3A1 (126013702), 126018797, ALDH3B1 (126019060).
* (S)-Lactate <=> Pyruvate. (S)-Lactate + NAD+ <=> Pyruvate + NADH + H+ (R00703, EC 1.1.1.27). Catalysed by L-lactate dehydrogenase: LDHB (126022808), 125996450, 126007406, LDHA (126018942), 126018958.
* Ethanol <=> Acetaldehyde. Ethanol + NADP+ <=> Acetaldehyde + NADPH + H+ (R00746, EC 1.1.1.2). Catalysed by alcohol dehydrogenase (NADP+): AKR1A1 (126011209).
* Ethanol <=> Acetaldehyde. Ethanol + NAD+ <=> Acetaldehyde + NADH + H+ (R00754, EC 1.1.1.1). Catalysed by S-(hydroxymethyl)glutathione dehydrogenase / alcohol dehydrogenase: ADH5 (126025488), 126032540; alcohol dehydrogenase 1/7: ADH1C (126025489), 126025491; alcohol dehydrogenase 4: 126025507, 126025979.
* D-Glucose 1-phosphate <=> alpha-D-Glucose 6-phosphate (R00959, EC 5.4.2.2). Catalysed by phosphoglucomutase: PGM1 (126010804); phosphoglucomutase / phosphopentomutase: PGM2 (126032447).

[Compounds on the reference map, across all species]
Pyruvate; Acetyl-CoA; D-Glucose; Acetate; Oxaloacetate; Thiamin diphosphate; Phosphoenolpyruvate; Acetaldehyde; D-Fructose 6-phosphate; D-Glucose 1-phosphate; Glycerone phosphate; D-Glyceraldehyde 3-phosphate; (S)-Lactate; 3-Phospho-D-glycerate; beta-D-Glucose; 3-Phospho-D-glyceroyl phosphate; alpha-D-Glucose; D-Fructose 1,6-bisphosphate; Ethanol; 2-Phospho-D-glycerate; alpha-D-Glucose 6-phosphate; 2,3-Bisphospho-D-glycerate; beta-D-Glucose 6-phosphate; Salicin; 2-(alpha-Hydroxyethyl)thiamine diphosphate; Arbutin; Arbutin 6-phosphate; Salicin 6-phosphate; Enzyme N6-(lipoyl)lysine; Enzyme N6-(dihydrolipoyl)lysine; [Dihydrolipoyllysine-residue acetyltransferase] S-acetyldihydrolipoyllysine

Name of this pathway: Glycolysis / Gluconeogenesis - Suncus etruscus (white-toothed pygmy shrew)
KEGG pathway setr00010
Class: Metabolism > Carbohydrate metabolism

Glycolysis is the process of converting glucose into pyruvate and generating small amounts of ATP (energy) and NADH (reducing power). It is a central pathway that produces important precursor metabolites: six-carbon compounds of glucose-6P and fructose-6P and three-carbon compounds of glycerone-P, glyceraldehyde-3P, glycerate-3P, phosphoenolpyruvate, and pyruvate. Acetyl-CoA, another important precursor metabolite, is produced by oxidative decarboxylation of pyruvate. When the enzyme genes of this pathway are examined in completely sequenced genomes, the reaction steps of three-carbon compounds from glycerone-P to pyruvate form a conserved core module, which is found in almost all organisms and which sometimes contains operon structures in bacterial genomes. Gluconeogenesis is a synthesis pathway of glucose from noncarbohydrate precursors. It is essentially a reversal of glycolysis with minor variations of alternative paths.

[Modules complete in this genome]
* Glycolysis, core module involving three-carbon compounds (M00002)
* Gluconeogenesis, oxaloacetate => fructose-6P (M00003)
* Glycolysis (Embden-Meyerhof pathway), glucose => pyruvate (M00001)
* Pyruvate oxidation, pyruvate => acetyl-CoA (M00307)

[Related pathways]
* Citrate cycle (TCA cycle); Pentose phosphate pathway; Starch and sucrose metabolism; Pyruvate metabolism; Propanoate metabolism
